5-phospho-alpha-D-ribose 1-diphosphate biosynthesis in Rhizobium sophoriradicis

Class: Metabolic intermediate biosynthesis. Proteins placed by automatic annotation (unreviewed entries).

Sub-pathway: 5-phospho-alpha-D-ribose 1-diphosphate from D-ribose 5-phosphate (route I)
Step 1 of 1: ribose-phosphate diphosphokinase (EC 2.7.6.1). Genes: prs (CPT34_06580, A0A2A5KYJ2)
  D-ribose 5-phosphate + ATP = 5-phospho-alpha-D-ribose 1-diphosphate + AMP + H(+) [RHEA:15609]

Sub-pathway: 5-phospho-alpha-D-ribose 1-diphosphate from D-ribose 5-phosphate (route II)
Step 3 of 3: ribose 1,5-bisphosphate phosphokinase (EC 2.7.4.23). Genes: phnN (CPT34_16820, A0A2A5KS49)
  alpha-D-ribose 1,5-bisphosphate + ATP = 5-phospho-alpha-D-ribose 1-diphosphate + ADP [RHEA:20109]

Not placed at a step:
Member: phosphopentomutase (EC 5.4.2.7). Genes: deoB (CPT34_16585, A0A2A5KS03)
  alpha-D-ribose 1-phosphate = D-ribose 5-phosphate [RHEA:18793]
  2-deoxy-alpha-D-ribose 1-phosphate = 2-deoxy-D-ribose 5-phosphate [RHEA:27658]
